Acetyl-CoA biosynthesis in Atopobium deltae

Class: Metabolic intermediate biosynthesis. Proteins placed by automatic annotation (unreviewed entries).

Sub-pathway: acetyl-CoA from acetate
Step 1 of 2: acetate kinase (EC 2.7.2.1). Genes: ackA (HMPREF3192_00708, A0A133XV91)
  acetate + ATP = acetyl phosphate + ADP [RHEA:11352]
